One subsystem of Path2Models BMID000000141291, a genome-scale metabolic model of Canis familiaris: 37 reactions and 38 genes.
The model assigns no subsystems; reactions are grouped by the KEGG pathway of their KEGG reaction, so a group may be only a fragment of its pathway. Arrows are two-way because the pipeline did not curate directions.

1. S-Adenosyl-L-methionine:guanidinoacetate N-methyltransferase, EC 2.1.1.2
   H(+) + S-adenosyl-L-homocysteine + creatine zwitterion <-> S-adenosyl-L-methionine + guanidinoacetic acid zwitterion  (intracellular)
   Genes: GAMT

2. S-Adenosyl-L-methionine:glycine N-methyltransferase, EC 2.1.1.156, 2.1.1.162, 2.1.1.20
   H(+) + S-adenosyl-L-homocysteine + sarcosine <-> S-adenosyl-L-methionine + glycine  (intracellular)
   Genes: GNMT

3. L-Serine:glyoxylate aminotransferase, EC 2.6.1.45
   L-serine + glyoxylate <-> glycine + 3-hydroxypyruvate  (intracellular)
   Genes: AGXT or AGXT

4. L-Arginine:glycine amidinotransferase, EC 2.1.4.1
   L-ornithinium(1+) + guanidinoacetic acid zwitterion <-> glycine + L-argininium(1+)  (intracellular)
   Genes: GATM

5. sarcosine:oxygen oxidoreductase (demethylating), EC 1.5.3.1
   H2O + sarcosine + dioxygen <-> hydrogen peroxide + glycine + formaldehyde  (intracellular)
   Genes: PIPOX or SARDH

6. N,N-dimethylglycine:electron-transfer flavoprotein oxidoreductase (demethylating), EC 1.5.8.4
   H2O + Electron-transferring flavoprotein + N,N-dimethylglycine zwitterion <-> a reduced electron-transfer flavoprotein + sarcosine + formaldehyde  (intracellular)
   Genes: DMGDH

7. sarcosine:electron-transfer flavoprotein oxidoreductase (demethylating), EC 1.5.8.3
   H2O + Electron-transferring flavoprotein + sarcosine <-> a reduced electron-transfer flavoprotein + glycine + formaldehyde  (intracellular)
   Genes: SARDH or PIPOX

8. 5,10-Methylenetetrahydrofolate:glycine hydroxymethyltransferase, EC 2.1.2.1
   (6R)-5,10-methylenetetrahydrofolate + H2O + glycine <-> L-serine + (6S)-5,6,7,8-tetrahydrofolate  (intracellular)
   Genes: SHMT1 or SHMT2 or AMT

9. serine racemase, EC 5.1.1.10, 5.1.1.18
   L-serine <-> D-serine zwitterion  (intracellular)
   Genes: SGSM2

10. L-Serine:pyruvate aminotransferase, EC 2.6.1.51
   pyruvate + L-serine <-> L-alanine zwitterion + 3-hydroxypyruvate  (intracellular)
   Genes: AGXT or AGXT

11. D-Glycerate:NAD+ 2-oxidoreductase, EC 1.1.1.26, 1.1.1.29, 1.1.1.79, 1.1.1.81
   H(+) + NADH(2-) + 3-hydroxypyruvate <-> D-glycerate + NAD(+)  (intracellular)
   Genes: GRHPR

12. ATP:(R)-glycerate 3-phosphotransferase, EC 2.7.1.31
   H(+) + 3-phospho-D-glycerate + ADP <-> D-glycerate + ATP  (intracellular)
   Genes: GLYCTK

13. D-Glycerate:NADP+ 2-oxidoreductase, EC 1.1.1.79, 1.1.1.81, 1.1.1.92
   H(+) + 3-hydroxypyruvate + NADPH <-> D-glycerate + NADP(+)  (intracellular)
   Genes: GRHPR

14. p-Cumic alcohol:NADP+ oxidoreductase, EC 1.2.1.8
   H2O + betaine aldehyde + NADP(+) <-> 2 H(+) + betaine + NADPH  (intracellular)
   Genes: ALDH7A1

15. p-cumic alcohol:NAD+ oxidoreductase, EC 1.2.1.3, 1.2.1.8
   H2O + betaine aldehyde + NAD(+) <-> 2 H(+) + NADH(2-) + betaine  (intracellular)
   Genes: ALDH7A1

16. Trimethylaminoacetate:L-homosysteine S-methyltransferase, EC 2.1.1.5
   homocysteine zwitterion + betaine <-> N,N-dimethylglycine zwitterion + L-methionine zwitterion  (intracellular)
   Genes: BHMT or MTR

17. 3-Phospho-D-glycerate:NAD+ 2-oxidoreductase, EC 1.1.1.95
   H(+) + NADH(2-) + 3-phospho-hydroxypyruvate <-> 3-phospho-D-glycerate + NAD(+)  (intracellular)
   Genes: PHGDH or PHGDH or PHGDH

18. 2-Phospho-D-glycerate 2,3-phosphomutase, EC 5.4.2.1, 5.4.2.4
   3-phospho-D-glycerate <-> 2-phospho-D-glycerate  (intracellular)
   Genes: PGAM2 or PGAM1 or BPGM

19. L-threonine:NAD+ oxidoreductase, EC 1.1.1.103
   2 H(+) + NADH(2-) + L-2-amino-3-oxobutanoate <-> L-threonine zwitterion + NAD(+)  (intracellular)
   Genes: TDH

20. dihydrolipoylprotein:NAD+ oxidoreductase, EC 1.8.1.4
   H(+) + NADH(2-) + lipoylprotein <-> dihydrolipoylprotein + NAD(+)  (intracellular)
   Genes: DLD

21. S-aminomethyldihydrolipoylprotein:(6S)-tetrahydrofolate aminomethyltransferase (ammonia-forming), EC 2.1.2.10
   NH4(+) + dihydrolipoylprotein + (6R)-5,10-methylenetetrahydrofolate <-> (6S)-5,6,7,8-tetrahydrofolate + S(8)-aminomethyldihydrolipoylprotein  (intracellular)
   Genes: AMT or SHMT1 or SHMT2

22. glycine:lipoylprotein oxidoreductase (decarboxylating and acceptor-aminomethylating), EC 1.4.4.2
   CO(2) + S(8)-aminomethyldihydrolipoylprotein <-> glycine + lipoylprotein  (intracellular)
   Genes: GLDC

23. glycine:oxygen oxidoreductase (deaminating), EC 1.4.3.19, 1.4.3.3
   H2O + glycine + dioxygen <-> NH4(+) + hydrogen peroxide + glyoxylate  (intracellular)
   Genes: DAO or AGXT or AGXT or AGXT2

24. Glycine:2-oxoglutarate aminotransferase, EC 2.6.1.4, 2.6.1.44
   2-oxoglutarate + glycine <-> glyoxylate + L-glutamate  (intracellular)
   Genes: AGXT or AGXT or AGXT2 or DAO

25. 3-Phosphoserine:2-oxoglutarate aminotransferase, EC 2.6.1.52
   2-oxoglutarate + O-phospho-L-serine <-> 3-phospho-hydroxypyruvate + L-glutamate  (intracellular)
   Genes: PSAT1

26. Glycine:ferricytochrome-c oxidoreductase (deaminating), EC 1.4.2.1
   H2O + 2 ferricytochrome c + glycine <-> 2 H(+) + NH4(+) + 2 ferrocytochrome c + glyoxylate  (intracellular)
   Genes: AGXT or DAO or AGXT or AGXT2

27. L-cystathionine cysteine-lyase (deaminating; 2-oxobutanoate-forming), EC 4.4.1.1
   H2O + L-cystathionine dizwitterion <-> NH4(+) + 2-oxobutanoate + L-cysteine zwitterion  (intracellular)
   Genes: CTH

28. L-serine hydro-lyase (adding hydrogen sulfide, L-cysteine-forming), EC 4.2.1.22, 4.4.1.1
   H2O + L-cysteine zwitterion <-> H(+) + L-serine + hydrogen sulfide  (intracellular)
   Genes: CBS

29. L-serine hydro-lyase (adding homocysteine; L-cystathionine-forming), EC 4.2.1.22
   H2O + L-cystathionine dizwitterion <-> homocysteine zwitterion + L-serine  (intracellular)
   Genes: CBS

30. O-phospho-L-serine phosphohydrolase, EC 3.1.3.2, 3.1.3.26, 3.1.3.3, 3.1.3.8
   H2O + O-phospho-L-serine <-> L-serine + phosphate  (intracellular)
   Genes: PSPH

31. L-serine ammonia-lyase, EC 4.2.1.13, 4.3.1.15, 4.3.1.17, 4.3.1.19
   NH4(+) + pyruvate <-> L-serine  (intracellular)
   Genes: SDS

32. aminoacetone:oxygen oxidoreductase(deaminating), EC 1.4.3.21, 1.4.3.4
   NH4(+) + hydrogen peroxide + methylglyoxal <-> ammonioacetone + H2O + dioxygen  (intracellular)
   Genes: MAOA or MAOB or AOC3 or AOC3 or AOC2

33. Acetyl-CoA:glycine C-acetyltransferase, EC 2.3.1.29, 2.3.1.37
   H(+) + CoA + L-2-amino-3-oxobutanoate <-> acetyl-CoA(4-) + glycine  (intracellular)
   Genes: GCAT

34. succinyl-CoA:glycine C-succinyltransferase (decarboxylating), EC 2.3.1.37
   H(+) + glycine + succinyl-CoA(5-) <-> CoA + CO(2) + 5-aminolevulinate  (intracellular)
   Genes: ALAS1 or ALAS2

35. R08557, EC 1.1.1.-, 1.1.1.1, 1.1.99.1
   H(+) + NADH(2-) + betaine aldehyde <-> NAD(+) + choline  (intracellular)
   Genes: CHDH

36. choline:acceptor 1-oxidoreductase, EC 1.1.99.1
   choline + an oxidized electron acceptor <-> AH2 + betaine aldehyde  (intracellular)
   Genes: CHDH

37. R08558, EC 1.1.1.-, 1.1.1.1
   H(+) + betaine aldehyde + NADPH <-> NADP(+) + choline  (intracellular)
   Genes: CHDH

Genes: PGAM2, PGAM1, BPGM, SGSM2, CHDH, ALDH7A1, GLYCTK, BHMT, MTR, AGXT, GAMT, PHGDH, DMGDH, CBS, CTH, GATM, PSAT1, PIPOX, SARDH, PSPH, SHMT1, SHMT2, AMT, DAO, AGXT2, TDH, GCAT, SDS, GLDC, ALAS1, ALAS2, MAOA, MAOB, AOC3, AOC2, GRHPR, DLD, GNMT

Subsystem: Glycine, serine and threonine metabolism